# Carbohydrate metabolism > gluconeogenesis > pyruvate orthophosphate dikinase activity

Organism: Erigeron canadensis
Source: MapMan bin assignment (PLAZA 5.0)

Carbohydrate metabolism > gluconeogenesis > pyruvate orthophosphate dikinase activity > pyruvate orthophosphate dikinase (1):
- ECA240G3955

Carbohydrate metabolism > gluconeogenesis > pyruvate orthophosphate dikinase activity > regulatory pyruvate orthophosphate dikinase kinase (2):
ECA236G4143, ECA248G0073

Identifier: 3.10.2
Parent bin: Carbohydrate metabolism > gluconeogenesis
Child terms with annotated genes: Carbohydrate metabolism > gluconeogenesis > pyruvate orthophosphate dikinase activity > pyruvate orthophosphate dikinase (1); Carbohydrate metabolism > gluconeogenesis > pyruvate orthophosphate dikinase activity > regulatory pyruvate orthophosphate dikinase kinase (2)
